Glycolysis / Gluconeogenesis - Bison bison bison (American bison)
KEGG pathway bbis00010
Organism: Bison bison bison (American bison) (Eukaryotes > Animals > Mammals > Artiodactyla)
Derived from the reference map by orthology, which does not show that the pathway is active here.
Class: Metabolism > Carbohydrate metabolism

Glycolysis is the process of converting glucose into pyruvate and generating small amounts of ATP (energy) and NADH (reducing power). It is a central pathway that produces important precursor metabolites: six-carbon compounds of glucose-6P and fructose-6P and three-carbon compounds of glycerone-P, glyceraldehyde-3P, glycerate-3P, phosphoenolpyruvate, and pyruvate. Acetyl-CoA, another important precursor metabolite, is produced by oxidative decarboxylation of pyruvate. When the enzyme genes of this pathway are examined in completely sequenced genomes, the reaction steps of three-carbon compounds from glycerone-P to pyruvate form a conserved core module, which is found in almost all organisms and which sometimes contains operon structures in bacterial genomes. Gluconeogenesis is a synthesis pathway of glucose from noncarbohydrate precursors. It is essentially a reversal of glycolysis with minor variations of alternative paths.

[Glycolysis (Embden-Meyerhof pathway), glucose => pyruvate (module M00001, complete in this genome)]
1) alpha-D-Glucose => alpha-D-Glucose 6-phosphate. ATP + alpha-D-Glucose <=> ADP + alpha-D-Glucose 6-phosphate (R01786, EC 2.7.1.1, 2.7.1.2). Catalysed by hexokinase: HK2 (104980872), HKDC1 (104997458), HK1 (104997459); glucokinase: GCK (104980380). Alternatively: alpha-D-Glucose + ADP <=> alpha-D-Glucose 6-phosphate + AMP (R09085, EC 2.7.1.147). Catalysed by ADP-dependent glucokinase: ADPGK (104982062).
2) alpha-D-Glucose 6-phosphate <=> D-Fructose 6-phosphate (R13199, EC 5.3.1.9). Catalysed by glucose-6-phosphate isomerase: GPI (104995211).
3) D-Fructose 6-phosphate => D-Fructose 1,6-bisphosphate. ATP + D-Fructose 6-phosphate <=> ADP + D-Fructose 1,6-bisphosphate (R00756, EC 2.7.1.11). Catalysed by 6-phosphofructokinase 1: PFKP (104986010), PFKM (104986825), PFKL (104984928).
4) D-Fructose 1,6-bisphosphate <=> Glycerone phosphate + D-Glyceraldehyde 3-phosphate (R01068, EC 4.1.2.13). Catalysed by fructose-bisphosphate aldolase, class I: ALDOB (104992078), ALDOA (104986632), ALDOC (105003954).
5) Glycerone phosphate <=> D-Glyceraldehyde 3-phosphate. D-Glyceraldehyde 3-phosphate <=> Glycerone phosphate (R01015, EC 5.3.1.1). Catalysed by triosephosphate isomerase (TIM): TPI1 (104992173).
6) D-Glyceraldehyde 3-phosphate <=> 3-Phospho-D-glyceroyl phosphate. D-Glyceraldehyde 3-phosphate + Orthophosphate + NAD+ <=> 3-Phospho-D-glyceroyl phosphate + NADH + H+ (R01061, EC 1.2.1.12). Catalysed by glyceraldehyde 3-phosphate dehydrogenase (phosphorylating): GAPDH (104992195), 105003797; glyceraldehyde-3-phosphate dehydrogenase (phosphorylating), spermatogenic: GAPDHS (104995242).
7) 3-Phospho-D-glyceroyl phosphate <=> 3-Phospho-D-glycerate. ATP + 3-Phospho-D-glycerate <=> ADP + 3-Phospho-D-glyceroyl phosphate (R01512, EC 2.7.2.3). Catalysed by phosphoglycerate kinase: PGK2 (105005155), 104993537.
8) 3-Phospho-D-glycerate <=> 2-Phospho-D-glycerate. 2-Phospho-D-glycerate <=> 3-Phospho-D-glycerate (R01518, EC 5.4.2.11). Catalysed by 2,3-bisphosphoglycerate-dependent phosphoglycerate mutase: PGAM1 (104983557), PGAM2 (104984273), 105003458; bisphosphoglycerate/phosphoglycerate mutase: BPGM (104982297).
9) 2-Phospho-D-glycerate <=> Phosphoenolpyruvate. 2-Phospho-D-glycerate <=> Phosphoenolpyruvate + H2O (R00658, EC 4.2.1.11). Catalysed by enolase 1/2/3: ENO2 (104992171), ENO3 (104993968), ENO1 (104995875); enolase 4: ENO4 (105002585).
10) Phosphoenolpyruvate => Pyruvate. ATP + Pyruvate <=> ADP + Phosphoenolpyruvate (R00200, EC 2.7.1.40). Catalysed by pyruvate kinase: PKM (104982069); pyruvate kinase isozymes R/L: PKLR (104987400).

[Gluconeogenesis, oxaloacetate => fructose-6P (module M00003, complete in this genome)]
1) Oxaloacetate => Phosphoenolpyruvate. GTP + Oxaloacetate <=> GDP + Phosphoenolpyruvate + CO2 (R00431, EC 4.1.1.32). Catalysed by phosphoenolpyruvate carboxykinase (GTP): PCK2 (104982022), PCK1 (104989962). Alternatively: ITP + Oxaloacetate <=> IDP + Phosphoenolpyruvate + CO2 (R00726, EC 4.1.1.32). Catalysed by phosphoenolpyruvate carboxykinase (GTP): PCK2, PCK1.
2) Phosphoenolpyruvate <=> 2-Phospho-D-glycerate. Reaction R00658 (ENO2, ENO3, ENO1, ENO4), as in step 9 of module M00001.
3) 2-Phospho-D-glycerate <=> 3-Phospho-D-glycerate. Reaction R01518 (PGAM1, PGAM2, 105003458, BPGM), as in step 8 of module M00001.
4) 3-Phospho-D-glycerate <=> 3-Phospho-D-glyceroyl phosphate. Reaction R01512 (PGK2, 104993537), as in step 7 of module M00001.
5) 3-Phospho-D-glyceroyl phosphate <=> D-Glyceraldehyde 3-phosphate. Reaction R01061 (GAPDH, 105003797, GAPDHS), as in step 6 of module M00001.
6) D-Glyceraldehyde 3-phosphate <=> Glycerone phosphate. Reaction R01015 (TPI1), as in step 5 of module M00001.
7) Glycerone phosphate + D-Glyceraldehyde 3-phosphate <=> D-Fructose 1,6-bisphosphate. Reaction R01068 (ALDOB, ALDOA, ALDOC), as in step 4 of module M00001.
8) D-Fructose 1,6-bisphosphate => D-Fructose 6-phosphate. D-Fructose 1,6-bisphosphate + H2O <=> D-Fructose 6-phosphate + Orthophosphate (R00762, EC 3.1.3.11). Catalysed by fructose-1,6-bisphosphatase I: FBP1 (104985725), FBP2 (104985726).

[Pyruvate oxidation, pyruvate => acetyl-CoA (module M00307, complete in this genome)]
1) Pyruvate + Thiamin diphosphate => 2-(alpha-Hydroxyethyl)thiamine diphosphate. Pyruvate + Thiamin diphosphate <=> 2-(alpha-Hydroxyethyl)thiamine diphosphate + CO2 (R00014, EC 1.2.4.1). Catalysed by pyruvate dehydrogenase E1 component subunit alpha: PDHA2 (104994676); pyruvate dehydrogenase E1 component subunit beta: PDHB (104997082).
2) 2-(alpha-Hydroxyethyl)thiamine diphosphate + Enzyme N6-(lipoyl)lysine <=> [Dihydrolipoyllysine-residue acetyltransferase] S-acetyldihydrolipoyllysine + Thiamin diphosphate (R03270, EC 1.2.4.1). Catalysed by pyruvate dehydrogenase E1 component subunit alpha: PDHA2; pyruvate dehydrogenase E1 component subunit beta: PDHB.
3) [Dihydrolipoyllysine-residue acetyltransferase] S-acetyldihydrolipoyllysine <=> Acetyl-CoA + Enzyme N6-(dihydrolipoyl)lysine. Acetyl-CoA + Enzyme N6-(dihydrolipoyl)lysine <=> CoA + [Dihydrolipoyllysine-residue acetyltransferase] S-acetyldihydrolipoyllysine (R02569, EC 2.3.1.12). Catalysed by pyruvate dehydrogenase E2 component (dihydrolipoyllysine-residue acetyltransferase): DLAT (105005035).
Alternative to steps 1-3: Pyruvate => Acetyl-CoA. Pyruvate + CoA + NAD+ <=> Acetyl-CoA + CO2 + NADH + H+ (R00209, EC 1.2.1.104). Catalysed by pyruvate dehydrogenase E1 component subunit alpha: PDHA2; pyruvate dehydrogenase E1 component subunit beta: PDHB; dihydrolipoyl dehydrogenase: DLD (104989711); pyruvate dehydrogenase E2 component (dihydrolipoyllysine-residue acetyltransferase): DLAT.
4) Enzyme N6-(dihydrolipoyl)lysine <=> Enzyme N6-(lipoyl)lysine. Enzyme N6-(dihydrolipoyl)lysine + NAD+ <=> Enzyme N6-(lipoyl)lysine + NADH + H+ (R07618, EC 1.8.1.4). Catalysed by dihydrolipoyl dehydrogenase: DLD.

[Further reactions]
alpha-D-Glucose <=> beta-D-Glucose (R01602, EC 5.1.3.3). Catalysed by aldose 1-epimerase: GALM (104999948).
beta-D-Glucose => beta-D-Glucose 6-phosphate. ATP + beta-D-Glucose <=> ADP + beta-D-Glucose 6-phosphate (R01600, EC 2.7.1.1, 2.7.1.2). Catalysed by hexokinase: HK2, HKDC1, HK1; glucokinase: GCK.
beta-D-Glucose <=> beta-D-Glucose 6-phosphate. beta-D-Glucose + ADP <=> beta-D-Glucose 6-phosphate + AMP (R09086, EC 2.7.1.147). Catalysed by ADP-dependent glucokinase: ADPGK.
alpha-D-Glucose 6-phosphate => alpha-D-Glucose. alpha-D-Glucose 6-phosphate + H2O <=> alpha-D-Glucose + Orthophosphate (R01788, EC 3.1.3.9). Catalysed by glucose-6-phosphatase: G6PC3 (104982995), G6PC2 (105002357), G6PC1 (104990412).
alpha-D-Glucose 6-phosphate <=> beta-D-Glucose 6-phosphate (R02739, EC 5.3.1.9). Catalysed by glucose-6-phosphate isomerase: GPI.
alpha-D-Glucose 6-phosphate <=> beta-D-Fructose 6-phosphate (R02740, EC 5.3.1.9). Catalysed by glucose-6-phosphate isomerase: GPI.
3-Phospho-D-glyceroyl phosphate <=> 2,3-Bisphospho-D-glycerate (R01662, EC 5.4.2.4). Catalysed by bisphosphoglycerate/phosphoglycerate mutase: BPGM.
2,3-Bisphospho-D-glycerate <=> 3-Phospho-D-glycerate. 2,3-Bisphospho-D-glycerate + Protein histidine <=> 3-Phospho-D-glycerate + Protein N(tau)-phospho-L-histidine (R01516, EC 5.4.2.11). Catalysed by bisphosphoglycerate/phosphoglycerate mutase: BPGM.
2,3-Bisphospho-D-glycerate => 2-Phospho-D-glycerate. 2,3-Bisphospho-D-glycerate + H2O <=> 2-Phospho-D-glycerate + Orthophosphate (R09532, EC 3.1.3.80). Catalysed by multiple inositol-polyphosphate phosphatase / 2,3-bisphosphoglycerate 3-phosphatase: MINPP1 (104982776).
Acetate => Acetyl-CoA. ATP + Acetate + CoA <=> AMP + Diphosphate + Acetyl-CoA (R00235, EC 6.2.1.1). Catalysed by acetyl-CoA synthetase: ACSS1 (104986151), ACSS2 (104999336).
Acetaldehyde <=> Acetate. Acetaldehyde + NAD+ + H2O <=> Acetate + NADH + H+ (R00710, EC 1.2.1.3). Catalysed by aldehyde dehydrogenase (NAD+): ALDH2 (104980043), ALDH1B1 (104993705), ALDH3A2 (104990677); aldehyde dehydrogenase family 9 member A1: ALDH9A1 (104997306); aldehyde dehydrogenase family 7 member A1: ALDH7A1 (104993181).
Acetaldehyde <=> Acetate. Acetaldehyde + NADP+ + H2O <=> Acetate + NADPH + H+ (R00711, EC 1.2.1.5). Catalysed by aldehyde dehydrogenase (NAD(P)+): ALDH3B1 (104986949), ALDH3B2 (104986951), ALDH3A1 (104990865).
(S)-Lactate <=> Pyruvate. (S)-Lactate + NAD+ <=> Pyruvate + NADH + H+ (R00703, EC 1.1.1.27). Catalysed by L-lactate dehydrogenase: LDHB (105000211), LDHAL6B (104989238), 105001992, 105001993.
Ethanol <=> Acetaldehyde. Ethanol + NADP+ <=> Acetaldehyde + NADPH + H+ (R00746, EC 1.1.1.2). Catalysed by alcohol dehydrogenase (NADP+): AKR1A1 (104994325).
Ethanol <=> Acetaldehyde. Ethanol + NAD+ <=> Acetaldehyde + NADH + H+ (R00754, EC 1.1.1.1). Catalysed by S-(hydroxymethyl)glutathione dehydrogenase / alcohol dehydrogenase: ADH5 (104994666); alcohol dehydrogenase 1/7: 104994662; alcohol dehydrogenase 6: ADH6 (104994660); alcohol dehydrogenase 4: ADH4 (104994665).
D-Glucose 1-phosphate <=> alpha-D-Glucose 6-phosphate (R00959, EC 5.4.2.2). Catalysed by phosphoglucomutase: PGM1 (104984235); phosphoglucomutase / phosphopentomutase: PGM2 (104997582).

[Compounds on the reference map, across all species]
Pyruvate; Acetyl-CoA; D-Glucose; Acetate; Oxaloacetate; Thiamin diphosphate; Phosphoenolpyruvate; Acetaldehyde; D-Fructose 6-phosphate; D-Glucose 1-phosphate; Glycerone phosphate; D-Glyceraldehyde 3-phosphate; (S)-Lactate; 3-Phospho-D-glycerate; beta-D-Glucose; 3-Phospho-D-glyceroyl phosphate; alpha-D-Glucose; D-Fructose 1,6-bisphosphate; Ethanol; 2-Phospho-D-glycerate; alpha-D-Glucose 6-phosphate; 2,3-Bisphospho-D-glycerate; beta-D-Glucose 6-phosphate; Salicin; 2-(alpha-Hydroxyethyl)thiamine diphosphate; Arbutin; Arbutin 6-phosphate; Salicin 6-phosphate; Enzyme N6-(lipoyl)lysine; Enzyme N6-(dihydrolipoyl)lysine; [Dihydrolipoyllysine-residue acetyltransferase] S-acetyldihydrolipoyllysine

[Modules complete in this genome]
Glycolysis, core module involving three-carbon compounds (M00002)
Gluconeogenesis, oxaloacetate => fructose-6P (M00003)
Glycolysis (Embden-Meyerhof pathway), glucose => pyruvate (M00001)
Pyruvate oxidation, pyruvate => acetyl-CoA (M00307)

[Related pathways]
Citrate cycle (TCA cycle); Pentose phosphate pathway; Starch and sucrose metabolism; Pyruvate metabolism; Propanoate metabolism
